Gut microbiome atlas model msp_0594: Taurine and hypotaurine metabolism
Organism: Phascolarctobacterium sp. CAG:266 (metagenomic species pangenome msp_0594)
3 reactions.
The model file names no subsystems; reactions are grouped by the subsystem or pathway that their identifiers have in BiGG, VMH, KEGG or MetaCyc, so a group may be only a fragment of its pathway.

1. Acetyl-CoA:orthophosphate acetyltransferase, EC 2.3.1.8
   Phosphate + Acetyl-CoA + H+ ⇌ CoA + Acetylphosphate  (cytosol)

2. ATP:acetate phosphotransferase, EC 2.7.2.1, 2.7.2.15
   ADP + Acetylphosphate → ATP + Acetate + H+  (cytosol)

3. (5-Glutamyl)-peptide:amino-acid 5-glutamyltransferase, EC 2.3.2.2
   H+ + Taurine + (5-L-Glutamyl)-peptide ⇌ 5-Glutamyl-taurine + Peptide  (cytosol)